Organism: Thiobaca trueperi. Proteins placed by automatic annotation (unreviewed entries).

Sub-pathway: ppGpp from GDP
Step 1 of 1: guanosine-3',5'-bis(diphosphate) 3'-diphosphatase (EC 3.1.7.2). Genes: EDC35_10348 (A0A4R3MZ22)
  guanosine 3',5'-bis(diphosphate) + H2O = GDP + diphosphate + H(+) [RHEA:14253]

Pathway: ppGpp biosynthesis (purine metabolism) in Thiobaca trueperi.
